Protein ubiquitination in Origma solitaria

Class: Protein modification. Proteins placed by automatic annotation (unreviewed entries).

Member: small monomeric GTPase (EC 3.6.5.2). Genes: Rab40c (ORISOL_R06398, A0A7K6DS59)
  GTP + H2O = GDP + phosphate + H(+) [RHEA:19669]
Other members. Genes: Asb10 (ORISOL_R12653, A0A7K6CN38), Anapc16 (ORISOL_R12584, A0A7K6CN52), Socs4 (ORISOL_R12951, A0A7K6CNG3), Asb12 (ORISOL_R11542, A0A7K6CP21), Klhl3 (ORISOL_R00055, A0A7K6CPA7), Ddb1 (ORISOL_R12369, A0A7K6CPC1), Kctd21 (ORISOL_R13005, A0A7K6CQZ1), Prpf19 (ORISOL_R12367, A0A7K6CRJ9), Prkn (ORISOL_R15039, A0A7K6CRZ6), Traf6 (ORISOL_R14022, A0A7K6CS04), Uba6 (ORISOL_R09871, A0A7K6CSG9), Cul1 (ORISOL_R10686, A0A7K6CSK4), Rnf20 (ORISOL_R01417, A0A7K6CSP4), Klhl25 (ORISOL_R10833, A0A7K6CSR1), Siah1 (ORISOL_R00282, A0A7K6CTG5), Dtx2 (ORISOL_R09222, A0A7K6CTK2), Asb3 (ORISOL_R10116, A0A7K6CV11), Rad18 (ORISOL_R05073, A0A7K6CVP8), Fbxo25 (ORISOL_R11636, A0A7K6CVQ5), Fbxo32 (ORISOL_R05285, A0A7K6CWW7), Uhrf1 (ORISOL_R03549, A0A7K6CXD3), Mib2 (ORISOL_R06372, A0A7K6CXK5), Klhl36 (ORISOL_R08713, A0A7K6CYI0), Dtx3l_0 (ORISOL_R12430, A0A7K6CYS1), Mkrn1_0 (ORISOL_R02255, A0A7K6CZB9), Anapc2 (ORISOL_R11110, A0A7K6D069), Rnf166 (ORISOL_R08352, A0A7K6D1A8), Cblb (ORISOL_R08428, A0A7K6D1L4), Asb13 (ORISOL_R02973, A0A7K6D211), Mib1 (ORISOL_R02760, A0A7K6D237), Cul4b (ORISOL_R10590, A0A7K6D261), Rnf114 (ORISOL_R14186, A0A7K6D288), Dtx3 (ORISOL_R15293, A0A7K6D2P2), Rnf43 (ORISOL_R07930, A0A7K6D2Q7), March4 (ORISOL_R09555, A0A7K6D327), Rnf182_0 (ORISOL_R01186, A0A7K6D3W9), Socs1_1 (ORISOL_R09691, A0A7K6D493), Fbxo31 (ORISOL_R06570, A0A7K6D4P3), Mylip (ORISOL_R04257, A0A7K6D4V1), Hecw1 (ORISOL_R02610, A0A7K6D4Z4), Neurl2 (ORISOL_R07403, A0A7K6D5H7), Rnf182_1 (ORISOL_R05899, A0A7K6D5I6), Rnf152 (ORISOL_R05347, A0A7K6D5Z2), Asb6 (ORISOL_R00562, A0A7K6D6S5), Fbxo45 (ORISOL_R06704, A0A7K6D762), Socs6 (ORISOL_R08722, A0A7K6D7B6), Fbxo43 (ORISOL_R10238, A0A7K6D7N0), Smurf1 (ORISOL_R10385, A0A7K6D801), Spsb3 (ORISOL_R07807, A0A7K6D884), Tiparp (ORISOL_R11075, A0A7K6D891), Ubac1 (ORISOL_R00151, A0A7K6D8I5), Rnf2 (ORISOL_R00681, A0A7K6D8U0), Sh3rf1 (ORISOL_R03535, A0A7K6D9Q5), Tulp4 (ORISOL_R06240, A0A7K6DA87), Nedd4 (ORISOL_R12114, A0A7K6DBM8), Socs7 (ORISOL_R05766, A0A7K6DBT7), Asb4 (ORISOL_R02177, A0A7K6DCW8), Ube4a (ORISOL_R03282, A0A7K6DE04), Asb1 (ORISOL_R14235, A0A7K6DE22), Asb5 (ORISOL_R00869, A0A7K6DFI7), Ltn1_0 (ORISOL_R14468, A0A7K6DG73), Rnf185 (ORISOL_R04505, A0A7K6DGZ7), Trip12 (ORISOL_R12010, A0A7K6DHA0), Wsb2 (ORISOL_R01138, A0A7K6DHV5), Ubr1 (ORISOL_R03056, A0A7K6DI14), Ltn1_1 (ORISOL_R14469, A0A7K6DI17), Siah3 (ORISOL_R02813, A0A7K6DIA4), Cul2 (ORISOL_R06928, A0A7K6DII1), Anapc5 (ORISOL_R12350, A0A7K6DIK3), Klhl22 (ORISOL_R04520, A0A7K6DIM5), Fbxo5 (ORISOL_R12973, A0A7K6DIR9), Uhrf2 (ORISOL_R02423, A0A7K6DIV2), Cish (ORISOL_R12300, A0A7K6DJ01), Nedd4l (ORISOL_R09881, A0A7K6DJ76), Dtx1 (ORISOL_R01139, A0A7K6DJQ5), Cul3 (ORISOL_R12013, A0A7K6DK10), Spsb4 (ORISOL_R12027, A0A7K6DK38), Asb14 (ORISOL_R04602, A0A7K6DK94), Klhl15 (ORISOL_R13217, A0A7K6DL29), Socs5 (ORISOL_R09709, A0A7K6DL53), Cul5 (ORISOL_R14120, A0A7K6DM25), Asb7 (ORISOL_R11252, A0A7K6DMR7), Crbn (ORISOL_R05596, A0A7K6DNA4), Siah2 (ORISOL_R07759, A0A7K6DNV3), Dcaf13 (ORISOL_R03973, A0A7K6DP02), Socs3 (ORISOL_R13791, A0A7K6DR80), Rnf146 (ORISOL_R12719, A0A7K6DRB7), Wsb1 (ORISOL_R02061, A0A7K6DRI5), Asb9 (ORISOL_R14412, A0A7K6DRI7), March11 (ORISOL_R04093, A0A7K6DS52), Asb2 (ORISOL_R00217, A0A7K6DSG7), Dtx3l_1 (ORISOL_R10741, A0A7K6DSL1), Cul4a (ORISOL_R14142, A0A7K6DSQ4), Spsb1 (ORISOL_R10934, A0A7K6DTK2), Ube4b (ORISOL_R10928, A0A7K6DTT6), Spop (ORISOL_R10147, A0A7K6DTU7), Znrf3 (ORISOL_R07529, A0A7K6DTX9), Klhl17 (ORISOL_R08638, A0A7K6DUB1), Cbll1 (ORISOL_R11742, A0A7K6DWL3), Rnf138 (ORISOL_R01229, A0A7K6DWW7)
